A KEGG organism pathway
Organism: Streptomyces prasinus (Prokaryotes > Bacteria > Actinomycetota > Streptomyces)
Genes are placed on KEGG's reference pathway by orthology. The organism may not use every step.

[Reactions]
- Digalactosylceramide => Galactosylceramide. Digalactosylceramide + H2O <=> Galactosylceramide + D-Galactose (R04019, EC 3.2.1.22). Catalysed by alpha-galactosidase: CP972_31685.
- Glucosylceramide => N-Acylsphingosine. Glucosylceramide + H2O <=> D-Glucose + N-Acylsphingosine (R01498, EC 3.2.1.45). Catalysed by glucosylceramidase: CP972_02350.
- Lactosylceramide => Glucosylceramide. Lactosylceramide + H2O <=> Glucosylceramide + D-Galactose (R03355, EC 3.2.1.23). Catalysed by beta-galactosidase: CP972_28555.
- Gangliotriaosylceramide-II3 sulfate => Lactosylceramide sulfate. Gangliotriaosylceramide-II3 sulfate + H2O <=> Lactosylceramide sulfate + N-Acetyl-D-galactosamine (R12963, EC 3.2.1.52). Catalysed by hexosaminidase: CP972_14075, CP972_22130.
- GM4 => Galactosylceramide. Galactosylceramide + N-Acetylneuraminate <=> GM4 + H2O (R04018, EC 3.2.1.18). Catalysed by sialidase-1: CP972_29505, CP972_31580.
- Globoside => alpha-D-Galactosyl-(1->4)-beta-D-galactosyl-(1->4)-beta-D-glucosyl-(1<->1)-ceramide. alpha-D-Galactosyl-(1->4)-beta-D-galactosyl-(1->4)-beta-D-glucosyl-(1<->1)-ceramide + N-Acetyl-D-galactosamine <=> Globoside + H2O (R04184, EC 3.2.1.52). Catalysed by hexosaminidase: CP972_14075, CP972_22130.
- alpha-D-Galactosyl-(1->4)-beta-D-galactosyl-(1->4)-beta-D-glucosyl-(1<->1)-ceramide => Lactosylceramide. alpha-D-Galactosyl-(1->4)-beta-D-galactosyl-(1->4)-beta-D-glucosyl-(1<->1)-ceramide + H2O <=> D-Galactose + Lactosylceramide (R03618, EC 3.2.1.22). Catalysed by alpha-galactosidase: CP972_31685.
- N-Acetyl-D-galactosaminyl-(N-acetylneuraminyl)-D-galactosyl-D-glucosylceramide => GM3. N-Acetyl-D-galactosaminyl-(N-acetylneuraminyl)-D-galactosyl-D-glucosylceramide + H2O <=> GM3 + N-Acetyl-D-galactosamine (R04586, EC 3.2.1.52). Catalysed by hexosaminidase: CP972_14075, CP972_22130.
- GM3 => Lactosylceramide. Lactosylceramide + N-Acetylneuraminate <=> GM3 + H2O (R03491, EC 3.2.1.18). Catalysed by sialidase-1: CP972_29505, CP972_31580.
- GA2 => Lactosylceramide. GA2 + H2O <=> Lactosylceramide + N-Acetyl-D-galactosamine (R03492, EC 3.2.1.52). Catalysed by hexosaminidase: CP972_14075, CP972_22130.
- D-Glucosylsphingosine => Sphingosine. D-Glucosylsphingosine + H2O <=> D-Glucose + Sphingosine (R13178, EC 3.2.1.45). Catalysed by glucosylceramidase: CP972_02350.

This pathway is Sphingolipid metabolism - Streptomyces prasinus.
KEGG pathway spra00600
Class: Metabolism > Lipid metabolism
